# MELO3C024209 targets

Organism: Cucumis melo
Source: PlantRegMap
Method: promoter scan with the factor's binding motif, no further support

Genes with the motif in their promoter (262):
MELO3C000218, MELO3C000349, MELO3C000444, MELO3C000542, MELO3C000581, MELO3C000720, MELO3C000754, MELO3C000784, MELO3C000790, MELO3C000874, MELO3C001017, MELO3C001251, MELO3C001357, MELO3C001719, MELO3C001809, MELO3C001918, MELO3C001922, MELO3C001995, MELO3C002031, MELO3C002066, MELO3C002121, MELO3C002293, MELO3C002307, MELO3C002360, MELO3C002604,
MELO3C002659, MELO3C002705, MELO3C002728, MELO3C002773, MELO3C002942, MELO3C003002, MELO3C003073, MELO3C003196, MELO3C003207, MELO3C003285, MELO3C003329, MELO3C003367, MELO3C003396, MELO3C003457, MELO3C003630, MELO3C003899, MELO3C003940, MELO3C004359, MELO3C004642, MELO3C004684, MELO3C004783, MELO3C004824, MELO3C004955, MELO3C005153, MELO3C005290,
MELO3C005335, MELO3C005477, MELO3C005724, MELO3C006034, MELO3C006046, MELO3C006064, MELO3C006367, MELO3C006508, MELO3C006561, MELO3C007044, MELO3C007084, MELO3C007217, MELO3C007232, MELO3C007237, MELO3C007317, MELO3C007369, MELO3C007405, MELO3C007411, MELO3C007463, MELO3C007653, MELO3C007718, MELO3C007861, MELO3C007869, MELO3C007953, MELO3C007956,
MELO3C007993, MELO3C008291, MELO3C008362, MELO3C008425, MELO3C008496, MELO3C008539, MELO3C008579, MELO3C008615, MELO3C008701, MELO3C008729, MELO3C008878, MELO3C009020, MELO3C009125, MELO3C009144, MELO3C009156, MELO3C009261, MELO3C009388, MELO3C009458, MELO3C009619, MELO3C009761, MELO3C009912, MELO3C010208, MELO3C010287, MELO3C010291, MELO3C010359,
MELO3C010790, MELO3C010822, MELO3C010863, MELO3C010893, MELO3C010933, MELO3C011111, MELO3C011277, MELO3C011447, MELO3C011582, MELO3C011583, MELO3C011590, MELO3C011655, MELO3C011697, MELO3C011855, MELO3C012031, MELO3C012050, MELO3C012062, MELO3C012065, MELO3C012201, MELO3C012574, MELO3C012613, MELO3C012681, MELO3C012893, MELO3C012923, MELO3C012924,
MELO3C012930, MELO3C013028, MELO3C013138, MELO3C013602, MELO3C013633, MELO3C013908, MELO3C014684, MELO3C014691, MELO3C014735, MELO3C014903, MELO3C014961, MELO3C015043, MELO3C015112, MELO3C015329, MELO3C015419, MELO3C015664, MELO3C015738, MELO3C015847, MELO3C015963, MELO3C015995, MELO3C016010, MELO3C016065, MELO3C016107, MELO3C016175, MELO3C016363,
MELO3C016364, MELO3C016487, MELO3C016564, MELO3C016765, MELO3C016971, MELO3C017029, MELO3C017060, MELO3C017162, MELO3C017650, MELO3C017692, MELO3C017893, MELO3C017992, MELO3C017993, MELO3C018030, MELO3C018093, MELO3C018235, MELO3C018288, MELO3C018382, MELO3C018438, MELO3C018653, MELO3C018674, MELO3C018713, MELO3C018803, MELO3C018879, MELO3C018993,
MELO3C019102, MELO3C019110, MELO3C019123, MELO3C019390, MELO3C019464, MELO3C019520, MELO3C019599, MELO3C019719, MELO3C019903, MELO3C020050, MELO3C020054, MELO3C020147, MELO3C020172, MELO3C020193, MELO3C020219, MELO3C020238, MELO3C020284, MELO3C020459, MELO3C020636, MELO3C020641, MELO3C020956, MELO3C020966, MELO3C021121, MELO3C021166, MELO3C021654,
MELO3C021802, MELO3C021804, MELO3C021924, MELO3C021970, MELO3C021978, MELO3C021993, MELO3C022095, MELO3C022115, MELO3C022122, MELO3C022141, MELO3C022142, MELO3C022282, MELO3C022482, MELO3C022531, MELO3C022621, MELO3C022744, MELO3C022758, MELO3C022889, MELO3C022959, MELO3C023108, MELO3C023296, MELO3C023433, MELO3C023677, MELO3C023739, MELO3C023758,
MELO3C023865, MELO3C023870, MELO3C023894, MELO3C023994, MELO3C024082, MELO3C024181, MELO3C024195, MELO3C024201, MELO3C024277, MELO3C024343, MELO3C024487, MELO3C024662, MELO3C024867, MELO3C024983, MELO3C025013, MELO3C025033, MELO3C025052, MELO3C025261, MELO3C025407, MELO3C025857, MELO3C025983, MELO3C026346, MELO3C026516, MELO3C026546, MELO3C026698,
MELO3C026711, MELO3C026785, MELO3C026878, MELO3C026895, MELO3C026915, MELO3C026927, MELO3C026957, MELO3C027020, MELO3C027039, MELO3C027227, MELO3C027329, MELO3C027414
